Transport, Outer Membrane in Magnetospirillum magneticum AMB 1
Subsystem of EMBL GEMs Magnetospirillum magneticum AMB 1, a genome-scale metabolic model of Magnetospirillum magneticum AMB 1. It holds 18 reactions and 7 genes.
The model file names no subsystems; reactions are grouped by the subsystem or pathway that their identifiers have in BiGG, VMH, KEGG or MetaCyc, so a group may be only a fragment of its pathway.

1. 3,4DHBZt2
   3,4-Dihydroxybenzoate [extracellular space] <-> 3,4-Dihydroxybenzoate [periplasm]

2. 4-Hydroxybenzoate transport (extracellular)
   4-Hydroxybenzoate [extracellular space] <-> 4-Hydroxybenzoate [periplasm]
   Genes: WP_011385613.1 or WP_011385768.1

3. Arsenate transporter (extracellular to periplasm)
   Arsenate [extracellular space] <-> Arsenate [periplasm]
   Genes: WP_011385613.1 or WP_011385768.1

4. Benzoate transport via diffusion (extracellular to periplasm)
   Benzoate [extracellular space] <-> Benzoate [periplasm]
   Genes: WP_011385613.1 or WP_011385768.1

5. Catechol transport via diffusion  extracellular to periplasm
   Catechol [extracellular space] <-> Catechol [periplasm]

6. Cromate transport via diffusion (extracellular to periplasm)
   Chromate [extracellular space] <-> Chromate [periplasm]
   Genes: WP_011385613.1 or WP_011385768.1

7. Ferulate transport via diffusion  extracellular to periplasm
   Ferulate [extracellular space] <-> Ferulate [periplasm]

8. Guanine transport via diffusion (extracellular to periplasm)
   Guanine [extracellular space] <-> Guanine [periplasm]
   Genes: WP_011385613.1 or WP_011385768.1

9. 4-hydroxyphenylacetate transport via diffusion (extracellular to periplasm)
   4-Hydroxyphenylacetate [extracellular space] <-> 4-Hydroxyphenylacetate [periplasm]
   Genes: WP_011382585.1 or WP_043744689.1

10. KDO(2)-lipid IV A transport via vector (periplasm to extracellular)
   KDO(2)-lipid IV(A) [periplasm] -> KDO(2)-lipid IV(A) [extracellular space]

11. Oxalate:Formate antiporter (extracellular to periplasm)
   Oxalate [extracellular space] <-> Oxalate [periplasm]
   Genes: WP_011385613.1 or WP_011385768.1

12. Salmochelin S4 Fe III transport via ton system extracellular
   H+ [periplasm] + Salmochelin-S4-Fe-III [extracellular space] -> H+ [cytosol] + Salmochelin-S4-Fe-III [periplasm]

13. Toluene  outer membrane porin transport
   Toluene [extracellular space] <-> Toluene [periplasm]
   Genes: WP_011385613.1 or WP_011385768.1

14. Vanillin transport via diffusion  extracellular to periplasm
   Vanillin [extracellular space] <-> Vanillin [periplasm]

15. Novobiocin transport via diffusion (extracellular to periplasm)
   Novobiocin [extracellular space] <-> Novobiocin [periplasm]
   Genes: none (spontaneous)

16. Novobiocin transport via TolC system
   H+ [periplasm] + Novobiocin [periplasm] -> H+ [cytosol] + Novobiocin [extracellular space]
   Genes: WP_011384281.1 and WP_011384643.1 and WP_011385785.1

17. Rifampin transport via diffusion (extracellular to periplasm)
   Rifampin [extracellular space] <-> Rifampin [periplasm]
   Genes: none (spontaneous)

18. Rifampin transport via TolC system
   H+ [periplasm] + Rifampin [periplasm] -> H+ [cytosol] + Rifampin [extracellular space]
   Genes: WP_011384281.1 and WP_011384643.1 and WP_011385785.1